# maker-scaffold00002-augustus-gene-1.34 targets

Organism: Castanea mollissima
Source: PlantRegMap

Genes with the motif in their promoter (1112):
maker-scaffold02537-snap-gene-0.13, g61099, g79400, g67106, g653, maker-scaffold04147-augustus-gene-0.18, maker-scaffold00158-augustus-gene-0.40, g9284, g73022, g63805, g34499, g57752, maker-scaffold00154-augustus-gene-1.25, g33276, maker-scaffold02461-augustus-gene-0.21, g55765, g16833, g70823, g7531, g65066, augustus_masked-scaffold02620-abinit-gene-0.1, g51799, maker-scaffold01432-snap-gene-0.45, g28146, maker-scaffold03012-snap-gene-0.27,
augustus_masked-scaffold01908-abinit-gene-0.5, g65993, g47499, maker-scaffold02016-snap-gene-0.26, g34394, augustus_masked-scaffold00095-abinit-gene-0.3, g22431, augustus_masked-scaffold15856-abinit-gene-0.0, g69806, g14178, g59671, augustus_masked-scaffold02293-abinit-gene-0.9, g172, g72212, g23597, g60262, g37792, g57889, g851, g22519, g15545, g78388, g26888, g63831, g77200,
augustus_masked-scaffold15282-abinit-gene-0.2, g51323, snap_masked-scaffold28333-abinit-gene-0.2, maker-scaffold00111-augustus-gene-1.29, g41242, g25016, g72561, maker-scaffold00408-snap-gene-0.38, g36305, snap_masked-scaffold01047-abinit-gene-0.17, g21102, maker-scaffold00102-snap-gene-0.16, g30999, g56898, maker-scaffold04236-snap-gene-0.20, g61915, g8658, maker-scaffold06239-snap-gene-0.18, g26160, augustus_masked-scaffold16878-abinit-gene-0.0, maker-scaffold05025-snap-gene-0.19, g5505, g20785, g76664, g4660,
maker-scaffold03313-snap-gene-0.22, g4050, g28589, snap_masked-scaffold08137-abinit-gene-0.4, g56486, g11168, g26379, g7808, maker-scaffold22534-augustus-gene-0.2, g11256, g26697, g10318, g10451, g46990, g65246, g35625, g45305, g6927, g37426, snap_masked-scaffold06044-abinit-gene-0.13, maker-scaffold02082-snap-gene-0.21, maker-scaffold10214-augustus-gene-0.5, g51918, g68340, g34253,
g4854, g72018, g73844, maker-scaffold00109-augustus-gene-0.35, g9994, g28160, g60612, g55068, g41462, maker-scaffold00753-snap-gene-0.45, g33045, g61098, g70187, g78213, g55729, maker-scaffold06017-snap-gene-0.18, g13893, maker-scaffold13336-augustus-gene-0.6, g65231, g37037, g15141, g46221, maker-scaffold15495-snap-gene-0.5, g64659, g75815,
g11377, g7233, augustus_masked-scaffold02110-abinit-gene-0.0, g45182, augustus_masked-scaffold00081-abinit-gene-1.0, augustus_masked-scaffold35311-abinit-gene-0.2, augustus_masked-scaffold24330-abinit-gene-0.1, g37970, maker-scaffold02440-snap-gene-0.22, g13771, maker-scaffold00926-augustus-gene-0.27, g42024, maker-scaffold04747-snap-gene-0.17, maker-scaffold03073-snap-gene-0.23, g21772, g14151, augustus_masked-scaffold17069-abinit-gene-0.0, g60655, g9462, g66090, g16467, g51357, g49693, g20989, maker-scaffold10393-snap-gene-0.13,
g49207, maker-scaffold04172-snap-gene-0.16, snap_masked-scaffold00126-abinit-gene-1.19, g17096, g68883, g69213, g55443, snap_masked-scaffold25741-abinit-gene-0.1, g38449, g55153, g64743, g59645, g71748, g70235, g45496, maker-scaffold21021-augustus-gene-0.3, g18427, g13851, g12282, g39308, g15353, g41323, snap_masked-scaffold10810-abinit-gene-0.6, g60769, g76422,
augustus_masked-scaffold14628-abinit-gene-0.2, g35888, g17655, g66137, g30491, maker-scaffold01552-snap-gene-0.33, g62327, g17288, g46233, g8517, g46683, maker-scaffold04465-augustus-gene-0.27, g21351, maker-scaffold03013-snap-gene-0.22, augustus_masked-scaffold02569-abinit-gene-0.0, g17341, g53363, g25018, g21819, g36134, g38275, g74927, maker-scaffold00109-augustus-gene-1.24, maker-scaffold02992-augustus-gene-0.13, g75313,
g71986, g6327, snap_masked-scaffold14408-abinit-gene-0.4, g34540, g62885, g66992, g69577, augustus_masked-scaffold00744-abinit-gene-0.23, g23822, g60561, augustus_masked-scaffold18968-abinit-gene-0.0, g30088, g72862, g1261, g26589, g31316, g24857, g30879, maker-scaffold28796-augustus-gene-0.2, snap_masked-scaffold12891-abinit-gene-0.8, g29384, maker-scaffold06366-snap-gene-0.27, g7063, g36109, g14888,
g79403, g27634, g16410, g36008, snap_masked-scaffold02508-abinit-gene-0.19, g2844, g28205, g27933, g11772, maker-scaffold21949-snap-gene-0.4, maker-scaffold00657-snap-gene-0.37, g57164, g70628, g20992, g45364, g44204, g63158, augustus_masked-scaffold14447-abinit-gene-0.1, g79355, maker-scaffold00133-snap-gene-0.40, g41281, g39033, augustus_masked-scaffold06761-abinit-gene-0.3, snap_masked-scaffold22892-abinit-gene-0.1, g12528,
g59819, g22436, g69043, g47026, maker-scaffold11500-snap-gene-0.7, maker-scaffold05969-snap-gene-0.15, g59542, g46756, g42633, snap_masked-scaffold06183-abinit-gene-0.6, g71146, g17651, g35238, g2303, g10856, maker-scaffold09260-augustus-gene-0.4, augustus_masked-scaffold29570-abinit-gene-0.0, g48468, g3342, g14844, g21642, snap_masked-scaffold05926-abinit-gene-0.7, g3820, g79124, g78514,
maker-scaffold12104-snap-gene-0.3, g34676, g58933, g78339, maker-scaffold02688-snap-gene-0.25, g4746, g5324, maker-scaffold01372-augustus-gene-0.32, g61303, g75203, g64733, g37716, maker-scaffold00518-snap-gene-0.34, augustus_masked-scaffold00569-abinit-gene-0.3, g7862, augustus_masked-scaffold13565-abinit-gene-0.1, g54128, maker-scaffold04023-augustus-gene-0.21, g9362, maker-scaffold16586-augustus-gene-0.5, g8380, maker-scaffold04994-snap-gene-0.13, snap_masked-scaffold16345-abinit-gene-0.1, g2314, maker-scaffold20280-snap-gene-0.4,
augustus_masked-scaffold01028-abinit-gene-0.18, augustus_masked-scaffold03049-abinit-gene-0.7, maker-scaffold00486-snap-gene-0.46, g71099, maker-scaffold17021-snap-gene-0.7, g34675, g15465, maker-scaffold00983-snap-gene-0.44, g63105, augustus_masked-scaffold13619-abinit-gene-0.0, maker-scaffold06408-augustus-gene-0.13, g41984, g7071, maker-scaffold06188-augustus-gene-0.20, g53967, maker-scaffold04671-augustus-gene-0.20, g36070, g28350, maker-scaffold06783-snap-gene-0.12, g43091, g17753, g10960, augustus_masked-scaffold17212-abinit-gene-0.1, augustus_masked-scaffold01958-abinit-gene-0.0, g54060,
maker-scaffold04382-augustus-gene-0.16, maker-scaffold01290-augustus-gene-0.19, g37293, maker-scaffold04925-snap-gene-0.21, g6599, g23944, g26636, g52937, g41284, g51472, g13630, g21640, maker-scaffold06677-augustus-gene-0.18, augustus_masked-scaffold07042-abinit-gene-0.1, g30832, maker-scaffold07895-snap-gene-0.12, g63395, g15117, g12938, g52079, g79803, g4956, maker-scaffold00436-snap-gene-1.11, g14482, g49969,
g26248, g71073, maker-scaffold00287-snap-gene-1.28, g64193, g21256, g49032, augustus_masked-scaffold00323-abinit-gene-0.20, maker-scaffold00569-snap-gene-0.30, g14762, augustus_masked-scaffold21136-abinit-gene-0.0, g57732, maker-scaffold00098-snap-gene-0.34, g4046, g25640, maker-scaffold00933-snap-gene-0.42, g37814, g44701, g38362, g53880, g55106, augustus_masked-scaffold02652-abinit-gene-0.1, g27009, g30361, g78020, g69428,
g61779, g26196, g66845, g55728, snap_masked-scaffold07879-abinit-gene-0.6, g1353, g67936, g34332, g73377, g37951, g35758, g37507, snap_masked-scaffold38237-abinit-gene-0.2, g2138, g79804, g27014, g37601, g32309, g22722, g53792, g44392, g32014, g47089, maker-scaffold38807-augustus-gene-0.2, g12086,
g12091, g9554, g50416, g72077, g39144, augustus_masked-scaffold07477-abinit-gene-0.1, maker-scaffold08448-augustus-gene-0.9, g74887, maker-scaffold27485-augustus-gene-0.4, g28044, g15768, g34573, g70649, g26525, snap_masked-scaffold05557-abinit-gene-0.8, maker-scaffold14426-augustus-gene-0.5, g28392, g45329, g56345, g41275, g62749, g4116, augustus_masked-scaffold00606-abinit-gene-0.17, augustus_masked-scaffold00793-abinit-gene-0.6, g69875,
augustus_masked-scaffold00362-abinit-gene-0.0, g8821, g34245, maker-scaffold10877-augustus-gene-0.2, g55682, snap_masked-scaffold00291-abinit-gene-0.22, g48593, maker-scaffold09799-augustus-gene-0.4, maker-scaffold00615-augustus-gene-0.46, g62752, g65115, g8736, snap_masked-scaffold10669-abinit-gene-0.5, augustus_masked-scaffold17338-abinit-gene-0.0, augustus_masked-scaffold00683-abinit-gene-0.6, g72848, g3311, g10353, g64072, maker-scaffold04730-snap-gene-0.17, g3587, g63959, g39050, g5253, maker-scaffold00700-augustus-gene-0.44,
g27699, g34829, g73914, augustus_masked-scaffold01092-abinit-gene-0.12, augustus_masked-scaffold01569-abinit-gene-0.4, g36572, augustus_masked-scaffold00278-abinit-gene-0.4, g45729, g4718, g41297, g41615, g19421, maker-scaffold00287-augustus-gene-1.23, g10063, g5913, g23994, maker-scaffold09917-snap-gene-0.12, g67529, g3648, maker-scaffold02834-augustus-gene-0.20, g1747, g44700, snap_masked-scaffold25034-abinit-gene-0.1, maker-scaffold12804-augustus-gene-0.6, g1756,
g20466, g79455, g53515, augustus_masked-scaffold05068-abinit-gene-0.0, g25087, augustus_masked-scaffold06593-abinit-gene-0.7, g70815, g45793, g70119, g9668, maker-scaffold04150-augustus-gene-0.12, snap_masked-scaffold07654-abinit-gene-0.7, maker-scaffold18884-snap-gene-0.3, g29322, augustus_masked-scaffold11955-abinit-gene-0.0, g2062, snap_masked-scaffold00131-abinit-gene-0.34, g72902, g12146, g54888, g66702, maker-scaffold12331-augustus-gene-0.6, g33029, g46340, g22602,
g59959, maker-scaffold00365-snap-gene-1.16, g66955, g31284, g64513, g76086, g20338, g73240, snap_masked-scaffold01546-abinit-gene-0.12, g20965, snap_masked-scaffold01542-abinit-gene-0.37, maker-scaffold01946-snap-gene-0.47, g77937, g42313, g64953, maker-scaffold03016-augustus-gene-0.17, g5139, maker-scaffold01062-snap-gene-0.41, g34244, g9068, g39731, g70541, maker-scaffold04550-snap-gene-0.21, maker-scaffold11121-augustus-gene-0.6, g19490,
g21066, g16393, g411, g3855, maker-scaffold00549-augustus-gene-0.33, maker-scaffold00468-snap-gene-0.40, g41282, g41616, augustus_masked-scaffold07309-abinit-gene-0.0, maker-scaffold01385-augustus-gene-0.28, g32856, maker-scaffold01371-augustus-gene-0.32, augustus_masked-scaffold23949-abinit-gene-0.0, snap_masked-scaffold24079-abinit-gene-0.3, maker-scaffold09609-augustus-gene-0.16, maker-scaffold36615-augustus-gene-0.7, maker-scaffold06888-augustus-gene-0.10, g9069, maker-scaffold08321-augustus-gene-0.10, maker-scaffold09831-snap-gene-0.9, g22566, g32765, augustus_masked-scaffold25183-abinit-gene-0.0, g11388, g20635,
g2209, maker-scaffold09493-snap-gene-0.7, augustus_masked-scaffold31694-abinit-gene-0.1, g63474, g35710, maker-scaffold03231-augustus-gene-0.20, maker-scaffold04189-snap-gene-0.19, maker-scaffold00063-snap-gene-1.47, maker-scaffold04673-snap-gene-0.16, g52850, g12569, snap_masked-scaffold14628-abinit-gene-0.12, g60199, g46243, g19199, g34449, g58294, g9832, g29579, g53801, maker-scaffold11154-augustus-gene-0.4, g27136, g26282, g11831, g40618,
g14380, g57749, maker-scaffold08500-snap-gene-0.9, g63992, g48580, g56794, g73530, g9505, g32322, g36389, g4171, g73606, maker-scaffold07612-augustus-gene-0.6, g55690, maker-scaffold04202-augustus-gene-0.8, g59892, maker-scaffold37413-snap-gene-0.4, g44596, g69653, maker-scaffold07101-snap-gene-0.17, g36638, maker-scaffold15387-snap-gene-0.6, g54703, g57648, g9679,
g53290, g5190, snap_masked-scaffold05459-abinit-gene-0.13, g73187, g40198, g35844, g70751, g44462, augustus_masked-scaffold00563-abinit-gene-0.5, g30694, g76582, augustus_masked-scaffold02845-abinit-gene-0.0, g8435, snap_masked-scaffold01819-abinit-gene-0.23, g8994, g21956, g55057, g17048, g73015, g28142, maker-scaffold09615-augustus-gene-0.11, g70415, g67272, maker-scaffold05972-snap-gene-0.13, augustus_masked-scaffold12447-abinit-gene-0.0,
g68860, g1535, maker-scaffold11458-augustus-gene-0.3, g34873, g57570, g65586, augustus_masked-scaffold07701-abinit-gene-0.0, g54845, g29495, g34546, g64608, g7322, g3408, augustus_masked-scaffold10554-abinit-gene-0.6, augustus_masked-scaffold00619-abinit-gene-0.4, g59311, g13114, g6537, g23972, maker-scaffold00858-snap-gene-0.37, g64665, g38079, g25159, g70116, g66347,
g56506, snap_masked-scaffold00602-abinit-gene-0.30, g12507, g69491, g52856, g10500, g45373, maker-scaffold00014-augustus-gene-1.45, g53269, maker-scaffold02724-augustus-gene-0.26, snap_masked-scaffold01064-abinit-gene-0.16, g13668, g60286, g12203, maker-scaffold00255-augustus-gene-1.13, maker-scaffold00159-augustus-gene-1.21, g24621, g62523, g45554, maker-scaffold00894-snap-gene-0.36, maker-scaffold00613-augustus-gene-0.24, g421, g38043, g55688, maker-scaffold09684-snap-gene-0.7,
g53271, g73984, g61778, g35562, g60965, g70391, g38108, g13236, g79191, g56133, maker-scaffold08811-augustus-gene-0.7, maker-scaffold01603-augustus-gene-0.33, g37984, snap_masked-scaffold01692-abinit-gene-0.18, g16335, g10949, snap_masked-scaffold00060-abinit-gene-0.30, g54967, g5828, g4959, g27517, g32858, g28808, g50630, g14604,
g39771, g35774, g70376, g53376, g69358, g56885, g13354, snap_masked-scaffold00665-abinit-gene-0.26, augustus_masked-scaffold01135-abinit-gene-0.0, g60093, g6387, maker-scaffold01417-snap-gene-0.33, g23666, g63958, g5174, g47090, snap_masked-scaffold02030-abinit-gene-0.22, maker-scaffold33542-snap-gene-0.3, g21546, g13077, g71665, g34507, g78266, g44171, g2220,
g72630, augustus_masked-scaffold25823-abinit-gene-0.0, g138, g53362, augustus_masked-scaffold09980-abinit-gene-0.2, g30596, g75158, augustus_masked-scaffold01869-abinit-gene-0.12, g16229, g34647, maker-scaffold00198-snap-gene-1.26, g64107, g2894, g41714, maker-scaffold04324-augustus-gene-0.9, g53740, g29975, maker-scaffold16317-snap-gene-0.5, g48897, g70224, g58495, g4197, g77735, g40429, maker-scaffold23696-augustus-gene-0.4,
g57698, g1374, g31552, maker-scaffold05926-augustus-gene-0.13, g36129, g6751, g35906, maker-scaffold10628-snap-gene-0.6, g59439, g50212, g71711, maker-scaffold01613-augustus-gene-0.42, g54897, g63832, g51376, g15632, g21146, g65892, snap_masked-scaffold00158-abinit-gene-1.23, g2851, g67268, g7925, g10735, g41717, g22151,
g66423, maker-scaffold01527-snap-gene-0.32, g20339, snap_masked-scaffold12555-abinit-gene-0.2, g27768, g310, g61522, g79735, g52832, g63123, snap_masked-scaffold16812-abinit-gene-0.7, augustus_masked-scaffold32602-abinit-gene-0.0, g31367, g28206, g19009, g77878, maker-scaffold00346-snap-gene-0.51, g14123, g79306, g39316, g24622, g7378, maker-scaffold00850-augustus-gene-0.44, g68309, g39075,
maker-scaffold26796-snap-gene-0.7, g24277, g39548, g55507, g53714, g13000, g51027, g74216, g12229, g61659, g9568, g80321, g67720, augustus_masked-scaffold00413-abinit-gene-0.1, g51346, maker-scaffold05877-snap-gene-0.15, g18385, g46037, maker-scaffold15157-augustus-gene-0.2, g78310, g77238, g25480, maker-scaffold00820-snap-gene-0.47, maker-scaffold38392-augustus-gene-0.2, g55243,
augustus_masked-scaffold04550-abinit-gene-0.6, g41133, g76505, g15766, g53440, maker-scaffold03660-augustus-gene-0.18, g4108, maker-scaffold00302-augustus-gene-1.26, g35826, snap_masked-scaffold09329-abinit-gene-0.6, maker-scaffold00091-augustus-gene-0.40, g51185, maker-scaffold00820-snap-gene-0.48, g6389, g12122, g46585, g33856, g67179, maker-scaffold03988-augustus-gene-0.25, g28753, g65861, maker-scaffold01645-augustus-gene-0.32, augustus_masked-scaffold10206-abinit-gene-0.2, g52157, g64395,
maker-scaffold00050-snap-gene-0.38, g14199, g10493, snap_masked-scaffold02754-abinit-gene-0.31, maker-scaffold00284-augustus-gene-1.10, g14625, g46844, g10156, maker-scaffold19403-snap-gene-0.8, g41617, maker-scaffold02551-augustus-gene-0.30, g71625, maker-scaffold07461-augustus-gene-0.14, g10975, maker-scaffold02001-augustus-gene-0.16, g26246, g36918, g74775, augustus_masked-scaffold05538-abinit-gene-0.3, g8666, g72109, maker-scaffold01168-snap-gene-0.60, maker-scaffold03136-snap-gene-0.29, g22337, g71769,
g21371, g71621, g22278, g71283, g22445, g592, g18582, g20405, g53318, g10494, g5217, g45423, maker-scaffold11647-augustus-gene-0.5, g11374, g73944, g58698, g65001, g46276, maker-scaffold01980-snap-gene-0.36, g8716, g28345, maker-scaffold09187-snap-gene-0.19, g824, g2302, maker-scaffold02954-augustus-gene-0.22,
maker-scaffold00377-snap-gene-1.25, g67886, g31119, g17608, g60891, maker-scaffold14803-snap-gene-0.2, g34354, maker-scaffold03096-snap-gene-0.17, g27260, maker-scaffold13563-snap-gene-0.5, g11104, maker-scaffold08654-snap-gene-0.8, augustus_masked-scaffold01999-abinit-gene-0.2, g14555, g79402, g66791, augustus_masked-scaffold00290-abinit-gene-0.4, g51562, g5643, maker-scaffold24130-snap-gene-0.3, g64503, g73952, g77682, maker-scaffold00261-augustus-gene-1.32, g79724,
maker-scaffold01377-augustus-gene-0.31, g28950, g44055, maker-scaffold28081-snap-gene-0.3, g31858, snap_masked-scaffold09181-abinit-gene-0.11, g36202, g4858, g44441, g67085, g18732, g22845, g37715, g31828, g25767, g4051, g75558, g6412, augustus_masked-scaffold04952-abinit-gene-0.2, g46689, g35121, g37326, g46162, g58055, g26483,
augustus_masked-scaffold32185-abinit-gene-0.1, g55122, g47262, g57943, snap_masked-scaffold00622-abinit-gene-0.38, g72305, maker-scaffold05284-snap-gene-0.19, g3528, g69895, g46495, g60768, g66687, maker-scaffold02236-augustus-gene-0.24, maker-scaffold05303-snap-gene-0.16, g39730, maker-scaffold19621-snap-gene-0.3, g63947, g76277, g54885, augustus_masked-scaffold34636-abinit-gene-0.1, g27861, g76982, g59975, g57670, g12708,
maker-scaffold11101-augustus-gene-0.3, maker-scaffold12093-augustus-gene-0.6, maker-scaffold05835-snap-gene-0.15, g26129, g23733, g3358, g3275, g40235, maker-scaffold01300-snap-gene-0.26, g71320, g80284, augustus_masked-scaffold03572-abinit-gene-0.2, augustus_masked-scaffold10085-abinit-gene-0.6, g77958, g51532, g21631, maker-scaffold00345-augustus-gene-0.38, g23065, g26329, maker-scaffold04753-snap-gene-0.27, g72217, g46685, augustus_masked-scaffold01744-abinit-gene-0.13, g56144, maker-scaffold00950-augustus-gene-0.28,
g48571, g20807, g28936, g22766, g9589, maker-scaffold08382-augustus-gene-0.4, maker-scaffold00639-augustus-gene-0.48, maker-scaffold13884-augustus-gene-0.2, g62453, g57367, g20434, g48808, maker-scaffold01681-augustus-gene-0.18, g41713, maker-scaffold23187-augustus-gene-0.2, g40828, g71575, g27899, g37717, g71789, g20259, g23459, g58327, g69546, g70531,
g52278, g2669, g70036, g55226, g41749, g58261, g47194, augustus_masked-scaffold04236-abinit-gene-0.0, g64025, g16757, g25875, g1937, g50227, g42975, g1710, maker-scaffold03255-augustus-gene-0.17, augustus_masked-scaffold03898-abinit-gene-0.3, g73883, g39428, augustus_masked-scaffold03445-abinit-gene-0.0, maker-scaffold04570-augustus-gene-0.17, maker-scaffold15082-snap-gene-0.13, augustus_masked-scaffold04913-abinit-gene-0.1, augustus_masked-scaffold02893-abinit-gene-0.14, maker-scaffold06055-snap-gene-0.18,
g14422, g50002, g73008, augustus_masked-scaffold02110-abinit-gene-0.1, maker-scaffold10988-snap-gene-0.10, g4852, maker-scaffold11623-augustus-gene-0.8, g63229, g39224, g18744, g29840, g17592, g62104, g53165, g33158, g57696, g35702, maker-scaffold10080-augustus-gene-0.9, g14200, g34067, maker-scaffold02316-augustus-gene-0.28, g22794, g50636, g28861, g6324,
g63357, maker-scaffold00854-augustus-gene-0.41, maker-scaffold04751-augustus-gene-0.22, g73467, g76111, g10219, g65782, maker-scaffold02425-snap-gene-0.25, g56143, g54436, g66765, g14675, g54190, g19095, maker-scaffold03236-augustus-gene-0.13, g34225, maker-scaffold04209-snap-gene-0.19, g27342, g28558, g11476, g69059, g56419, g75593, g22401, g45264,
augustus_masked-scaffold17301-abinit-gene-0.1, g63059, augustus_masked-scaffold15524-abinit-gene-0.1, g19342, g28828, augustus_masked-scaffold17709-abinit-gene-0.1, g46459, g27355, g78787, g68297, g23037, g58476
